# Protein modification > phosphorylation > TKL protein kinase superfamily > RLCK-VII receptor-like protein kinase families > receptor-like protein kinase (RLCK-VIIb)

Organism: Panicum hallii
Source: MapMan bin assignment (PLAZA 5.0)

Genes assigned to this bin (1):
- Pahal.2G249200

Identifier: 18.4.1.37.2
Parent bin: Protein modification > phosphorylation > TKL protein kinase superfamily > RLCK-VII receptor-like protein kinase families
